Beta-alanine biosynthesis in Elaeis guineensis

Class: Amino-acid biosynthesis. Proteins placed by automatic annotation (unreviewed entries).

Other members. Genes: LOC105053171 (A0A6I9RVG6)
